Pathway: Lysosome - Clavispora lusitaniae CBS 6936
KEGG pathway clus04142
Organism: Clavispora lusitaniae CBS 6936 (Eukaryotes > Fungi > Ascomycetes > Pichiomycetes)
Projected from a reference pathway through KEGG orthologs, so not all of it need apply to this organism.
Class: Cellular Processes > Transport and catabolism

Lysosomes are membrane-delimited organelles in animal cells serving as the cell's main digestive compartment to which all sorts of macromolecules are delivered for degradation. They contain more than 40 hydrolases in an acidic environment (pH of about 5). After synthesis in the ER, lysosomal enzymes are decorated with mannose-6-phosphate residues, which are recognized by mannose-6-phosphate receptors in the trans-Golgi network. They are packaged into clathrin-coated vesicles and are transported to late endosomes. Substances for digestion are acquired by the lysosomes via a series of processes including endocytosis, phagocytosis, and autophagy.

Genes:
  A9F13_07g03014: putative V-type proton ATPase subunit [K02154]
  A9F13_10g00143: putative V-type proton ATPase subunit [K02154]
  A9F13_08g00561: putative H(+)-transporting V0 sector ATPase subunit [K02146]
  A9F13_01g01023: putative H(+)-transporting V1 sector ATPase subunit [K02144]
  A9F13_09g00297: putative V-type proton ATPase proteolipid subunit [K02155]
  A9F13_16g00957: putative V-type proton ATPase proteolipid subunit [K02155]
  A9F13_11g00968: putative V-type proton ATPase proteolipid subunit [K03661]
  A9F13_06g01375: putative regulator of V-ATPase in vacuolar membrane protein [K24155]
  A9F13_08g02750: putative carboxypeptidase [K13289; EC 3.4.16.5]
  A9F13_18g00847: putative carboxypeptidase [K13289; EC 3.4.16.5]
  A9F13_26g00088: putative beta-hexosaminidase [K12373; EC 3.2.1.52]
  A9F13_13g01936: putative beta-mannosidase [K01192; EC 3.2.1.25]
  A9F13_01g07568: putative sterol esterase [K01052; EC 3.1.1.13]
  A9F13_07g02695: putative mitochondrial pyruvate carrier [K01074; EC 3.1.2.22]
  A9F13_11g00429: putative sphingolipid transporter [K12385]
  A9F13_15g01078: putative protein BTN1 [K12389]
  A9F13_07g00957: putative mannose 6-phosphate receptor-like protein [K10089]
  A9F13_13g01760: putative clathrin heavy chain [K04646]
  A9F13_07g01166: putative AP-1 complex subunit [K12391]
  A9F13_04g03146: putative AP complex subunit [K12392]
  A9F13_02g01540: putative AP-1 complex subunit [K12393]
  A9F13_25g00275: putative AP-1 complex subunit [K12394]
  A9F13_24g00187: putative AP-3 complex subunit [K12396]
  A9F13_21g00088: putative AP-3 complex subunit [K12397]
  A9F13_06g03905: putative AP-3 complex subunit [K12398]
  A9F13_01g02299: putative clathrin-associated protein complex component [K12399]
  A9F13_01g05995: putative phosphatidylinositol 4-phosphate-binding protein [K12404]
